Adenosylcobalamin biosynthesis in Ilyobacter polytropus DSM 2926

Class: Cofactor biosynthesis. Proteins placed by automatic annotation (unreviewed entries).

Sub-pathway: cob(II)yrinate a,c-diamide from sirohydrochlorin (anaerobic route)
Step 6 of 10: cobalt-precorrin-5B (C(1))-methyltransferase (EC 2.1.1.195). Genes: cbiD (Ilyop_2365, E3HDC5)
  Co-precorrin-5B + S-adenosyl-L-methionine = Co-precorrin-6A + S-adenosyl-L-homocysteine [RHEA:26285]
Step 10 of 10: cobyrinate a,c-diamide synthase (glutamine-hydrolyzing) (EC 6.3.5.11). Genes: cbiA (Ilyop_2363, E3HDC3)
  cob(II)yrinate + 2 L-glutamine + 2 ATP + 2 H2O = cob(II)yrinate a,c diamide + 2 L-glutamate + 2 ADP + 2 phosphate + 2 H(+) [RHEA:26289]

Sub-pathway: adenosylcobalamin from cob(II)yrinate a,c-diamide
Step 2 of 7: corrinoid adenosyltransferase (EC 2.5.1.17). Genes: Ilyop_0601 (E3H6H6)
  2 cob(II)alamin + reduced [electron-transfer flavoprotein] + 2 ATP = 2 adenosylcob(III)alamin + 2 triphosphate + oxidized [electron-transfer flavoprotein] + 3 H(+) [RHEA:28671]
  2 cob(II)yrinate a,c diamide + reduced [electron-transfer flavoprotein] + 2 ATP = 2 adenosylcob(III)yrinate a,c-diamide + 2 triphosphate + oxidized [electron-transfer flavoprotein] + 3 H(+) [RHEA:11528]
Step 5 of 7: adenosylcobinamide-phosphate guanylyltransferase (EC 2.7.7.62); adenosylcobinamide kinase (EC 2.7.1.156). Genes: Ilyop_0511 (E3H609)
  adenosylcob(III)inamide phosphate + GTP + H(+) = adenosylcob(III)inamide-GDP + diphosphate [RHEA:22712]
  adenosylcob(III)inamide + ATP = adenosylcob(III)inamide phosphate + ADP + H(+) [RHEA:15769]
  adenosylcob(III)inamide + GTP = adenosylcob(III)inamide phosphate + GDP + H(+) [RHEA:15765]
Step 7 of 7: adenosylcobinamide-GDP ribazoletransferase (EC 2.7.8.26). Genes: cobS (Ilyop_0512, E3H610)
  alpha-ribazole + adenosylcob(III)inamide-GDP = adenosylcob(III)alamin + GMP + H(+) [RHEA:16049]
  alpha-ribazole 5'-phosphate + adenosylcob(III)inamide-GDP = adenosylcob(III)alamin 5'-phosphate + GMP + H(+) [RHEA:23560]

Not placed at a step:
Member: threonine-phosphate decarboxylase (EC 4.1.1.81). Genes: Ilyop_2375 (E3HDD5)
  O-phospho-L-threonine + H(+) = (R)-1-aminopropan-2-yl phosphate + CO2 [RHEA:11492]
Other members. Genes: cobQ (Ilyop_1222, E3H8M1), Ilyop_2364 (E3HDC4), Ilyop_2366 (E3HDC6), Ilyop_2367 (E3HDC7), Ilyop_2368 (E3HDC8), Ilyop_2369 (E3HDC9), Ilyop_2371 (E3HDD1), Ilyop_2372 (E3HDD2), cobQ (Ilyop_2373, E3HDD3), cobD (Ilyop_2374, E3HDD4)
